Tetrahydrofolate biosynthesis in Streptococcus australis ATCC 700641

Class: Cofactor biosynthesis. Proteins placed by automatic annotation (unreviewed entries).

Sub-pathway: 2-amino-4-hydroxy-6-hydroxymethyl-7,8-dihydropteridine diphosphate from 7,8-dihydroneopterin triphosphate
Step 4 of 4: 2-amino-4-hydroxy-6-hydroxymethyldihydropteridine diphosphokinase (EC 2.7.6.3); dihydroneopterin aldolase (EC 4.1.2.25). Genes: folK (HMPREF9421_0185, E7S852)
  6-hydroxymethyl-7,8-dihydropterin + ATP = (7,8-dihydropterin-6-yl)methyl diphosphate + AMP + H(+) [RHEA:11412]
  7,8-dihydroneopterin = 6-hydroxymethyl-7,8-dihydropterin + glycolaldehyde [RHEA:10540]

Sub-pathway: 7,8-dihydrofolate from 2-amino-4-hydroxy-6-hydroxymethyl-7,8-dihydropteridine diphosphate and 4-aminobenzoate
Step 1 of 2: dihydropteroate synthase (EC 2.5.1.15). Genes: folP (HMPREF9421_0188, E7S7S1)
  (7,8-dihydropterin-6-yl)methyl diphosphate + 4-aminobenzoate = 7,8-dihydropteroate + diphosphate [RHEA:19949]

Sub-pathway: 5,6,7,8-tetrahydrofolate from 7,8-dihydrofolate
Step 1 of 1: dihydrofolate reductase (EC 1.5.1.3). Genes: folA (HMPREF9421_1412, E7SB45)
  (6S)-5,6,7,8-tetrahydrofolate + NADP(+) = 7,8-dihydrofolate + NADPH + H(+) [RHEA:15009]
